SPN
Organism: Sus scrofa

Receptors in cell-cell communication lists:
1. SIGLEC1 (Sialoadhesin): listed by ConnectomeDB2025; inferred from the human pair; PMID 11238599